Protein homeostasis > protein quality control > mitochondrial Hsp70 chaperone system > nucleotide exchange factor (MGE)
Hordeum vulgare, MapMan bin assignment (PLAZA 5.0)

Identifier: 19.1.3.3
Parent bin: Protein homeostasis > protein quality control > mitochondrial Hsp70 chaperone system

Genes assigned to this bin (1):
- Horvu_MOREX_5H01G298000
